DNA replication - Cryptosporidium parvum
KEGG pathway cpv03030
Organism: Cryptosporidium parvum (Eukaryotes > Protists > Alveolates > Apicomplexans)
Projected from a reference pathway through KEGG orthologs, so not all of it need apply to this organism.
Class: Genetic Information Processing > Replication and repair

[Genes]
  cgd7_4620: Rf-A (OB fold protein) [K07466]
  cgd3_3470: proliferating cell nuclear antigen [K04802]
  cgd8_2150: proliferating cell nuclear antigen PCNA [K04802]
  cgd7_2140: flap endonuclease 1 [K04799; EC 3.1.-.-]
  cgd3_3820: DNA LIGASE I [K10747; EC 6.5.1.1, 6.5.1.6, 6.5.1.7]
  cgd3_4290: DNA polymerase alpha catalytic subunit [K02320; EC 2.7.7.7]
  cgd8_870: DNA dependent DNA polymerase alpha subunit, inactive calcineurin like phosphatase subunit [K02321]
  cgd4_1490: DNA primase small subunit [K02684; EC 2.7.7.102]
  cgd8_1410: DNA primase large subunit [K02685]
  cgd6_4410: DNA polymerase delta catalytic subunit. DNAQ-like 3'-5' exonuclease; RNAseH fold [K02327; EC 2.7.7.7]
  cgd8_1620: DNA polymerase delta2, inactive calcineurin like phosphatase subunit [K02328]
  cgd8_4650: hypothetical protein [K03505]
  cgd8_1240: DNA polymerase epsilon catalytic subunit [K02324; EC 2.7.7.7]
  cgd2_2500: DNA polymerase epsilon subunit [K02325; EC 2.7.7.7]
  cgd2_1100: DNA replication licensing factor MCM2 like AAA+ ATpase [K02540; EC 5.6.2.3]
  cgd2_1600: DNA replication licensing factor MCM3 like [K02541; EC 5.6.2.3]
  cgd2_1250: DNA replication licensing factor MCM4 like AAA+ ATpase [K02212; EC 5.6.2.3]
  cgd7_2920: DNA replication licensing factor MCM5 like AAA+ ATpase [K02209; EC 5.6.2.3]
  cgd6_240: DNA replication licensing factor MCM6-like AAA ATpase [K02542; EC 5.6.2.3]
  cgd4_970: DNA replication licensing factor MCM7 like AAA+ ATpase [K02210; EC 5.6.2.3]
  cgd2_4080: RP-A, OB fold single strand binding protein [K10739]
  cgd3_3400: hypothetical protein [K10740]
  cgd8_610: DNA replication repC1, AAA+ ATpase with a BRCT domain at the N-terminus [K10754]
  cgd8_2940: replication factor C like AAA ATpase [K10755]
  cgd3_1450: replication factor C like AAA+ ATpase [K10755]
  cgd3_3170: replication factor RFC3 AAA+ ATpase [K10756]
  cgd2_3180: replication factor C subunit 5 [K10756]
  cgd4_2160: hypothetical protein [K10743; EC 3.1.26.4]
